Phosphatidylcholine biosynthesis in Zosterops hypoxanthus

Class: Phospholipid metabolism. Proteins placed by automatic annotation (unreviewed entries).

Sub-pathway: phosphatidylcholine from phosphocholine
Step 1 of 2: choline-phosphate cytidylyltransferase (EC 2.7.7.15). Genes: Pcyt1a (ZOSHYP_R11737, A0A7L2KJ54), Pcyt1b (ZOSHYP_R09552, A0A7L2L4N3)
  phosphocholine + CTP + H(+) = CDP-choline + diphosphate [RHEA:18997]

Not placed at a step:
Member. Genes: Pemt (ZOSHYP_R05181, A0A7L2KEL8)
  1,2-di-(9Z,12Z,15Z-octadecatrienoyl)-sn-glycero-3-phospho-N-methylethanolamine + S-adenosyl-L-methionine = 1,2-di-(9Z,12Z,15Z-octadecatrienoyl)-sn-glycero-3-phospho-N,N-dimethylethanolamine + S-adenosyl-L-homocysteine + H(+) [RHEA:70755]
  1,2-di-(9Z-octadecenoyl)-sn-glycero-3-phospho-N-methylethanolamine + S-adenosyl-L-methionine = 1,2-di-(9Z-octadecenoyl)-sn-glycero-3-phospho-N,N-dimethylethanolamine + S-adenosyl-L-homocysteine + H(+) [RHEA:46112]
  1,2-di-(9Z,12Z-octadecadienoyl)-sn-glycero-3-phospho-N,N-dimethylethanolamine + S-adenosyl-L-methionine = 1,2-di-(9Z,12Z-octadecadienoyl)-sn-glycero-3-phosphocholine + S-adenosyl-L-homocysteine + H(+) [RHEA:70747]
  1,2-di-(9Z-octadecenoyl)-sn-glycero-3-phosphoethanolamine + S-adenosyl-L-methionine = 1,2-di-(9Z-octadecenoyl)-sn-glycero-3-phospho-N-methylethanolamine + S-adenosyl-L-homocysteine + H(+) [RHEA:70619]
  1-hexadecanoyl-2-(4Z,7Z,10Z,13Z,16Z,19Z-docosahexaenoyl)-sn-glycero-3-phospho-N-methylethanolamine + S-adenosyl-L-methionine = 1-hexadecanoyl-2-(4Z,7Z,10Z,13Z,16Z,19Z-docosahexaenoyl)-sn-glycero-3-phospho-N,N-dimethylethanolamine + S-adenosyl-L-homocysteine + H(+) [RHEA:70767]
  1,2-di-(9Z,12Z,15Z-octadecatrienoyl)-sn-glycero-3-phospho-N,N-dimethylethanolamine + S-adenosyl-L-methionine = 1,2-di-(9Z,12Z,15Z-octadecatrienoyl)-sn-glycero-3-phosphocholine + S-adenosyl-L-homocysteine + H(+) [RHEA:70759]
  1,2-di-(9Z,12Z-octadecadienoyl)-sn-glycero-3-phosphoethanolamine + S-adenosyl-L-methionine = 1,2-di-(9Z,12Z-octadecadienoyl)-sn-glycero-3-phospho-N-methylethanolamine + S-adenosyl-L-homocysteine + H(+) [RHEA:70739]
  1-hexadecanoyl-2-(4Z,7Z,10Z,13Z,16Z,19Z-docosahexaenoyl)-sn-glycero-3-phospho-N,N-dimethylethanolamine + S-adenosyl-L-methionine = 1-hexadecanoyl-2-(4Z,7Z,10Z,13Z,16Z,19Z-docosahexaenoyl)-sn-glycero-3-phosphocholine + S-adenosyl-L-homocysteine + H(+) [RHEA:70771]
  1,2-di-(9Z,12Z-octadecadienoyl)-sn-glycero-3-phospho-N-methylethanolamine + S-adenosyl-L-methionine = 1,2-di-(9Z,12Z-octadecadienoyl)-sn-glycero-3-phospho-N,N-dimethylethanolamine + S-adenosyl-L-homocysteine + H(+) [RHEA:70743]
  1,2-di-(9Z,12Z,15Z-octadecatrienoyl)-sn-glycero-3-phosphoethanolamine + S-adenosyl-L-methionine = 1,2-di-(9Z,12Z,15Z-octadecatrienoyl)-sn-glycero-3-phospho-N-methylethanolamine + S-adenosyl-L-homocysteine + H(+) [RHEA:70751]
  1-hexadecanoyl-2-(4Z,7Z,10Z,13Z,16Z,19Z-docosahexaenoyl)-sn-glycero-3-phosphoethanolamine + S-adenosyl-L-methionine = 1-hexadecanoyl-2-(4Z,7Z,10Z,13Z,16Z,19Z-docosahexaenoyl)-sn-glycero-3-phospho-N-methylethanolamine + S-adenosyl-L-homocysteine + H(+) [RHEA:70763]
  1,2-di-(9Z-octadecenoyl)-sn-glycero-3-phospho-N,N-dimethylethanolamine + S-adenosyl-L-methionine = 1,2-di-(9Z-octadecenoyl)-sn-glycero-3-phosphocholine + S-adenosyl-L-homocysteine + H(+) [RHEA:70623]
